A KEGG organism pathway
Organism: Pelobacter propionicus (Prokaryotes > Bacteria > Thermodesulfobacteriota > Pelobacter)
Genes are placed on KEGG's reference pathway by orthology. The organism may not use every step.

Genes:
- Ppro_0499: transcription-repair coupling factor [K03723; EC 5.6.2.4]
- Ppro_3515: Excinuclease ABC subunit A [K03701]
- Ppro_3485: Excinuclease ABC subunit B [K03702]
- Ppro_3248: Excinuclease ABC subunit C [K03703]
- Ppro_2537: UvrD/REP helicase [K03657; EC 5.6.2.4]
- Ppro_3458: ATP-dependent DNA helicase PcrA [K03657; EC 5.6.2.4]
- Ppro_2531: superfamily I DNA and RNA helicases-like protein [K03657; EC 5.6.2.4]
- Ppro_1873: UvrD/REP helicase [K03657; EC 5.6.2.4]
- Ppro_2835: DNA polymerase I [K02335; EC 2.7.7.7]
- Ppro_3071: DNA ligase, NAD-dependent [K01972; EC 6.5.1.2]
- Ppro_1847: DEAD_2 domain protein [K10844; EC 5.6.2.3]

Name of this pathway: Nucleotide excision repair - Pelobacter propionicus
KEGG pathway ppd03420
Class: Genetic Information Processing > Replication and repair

Nucleotide excision repair (NER) is a mechanism to recognize and repair bulky DNA damage caused by compounds, environmental carcinogens, and exposure to UV-light. In humans hereditary defects in the NER pathway are linked to at least three diseases: xeroderma pigmentosum (XP), Cockayne syndrome (CS), and trichothiodystrophy (TTD). The repair of damaged DNA involves at least 30 polypeptides within two different sub-pathways of NER known as transcription-coupled repair (TCR-NER) and global genome repair (GGR-NER). TCR refers to the expedited repair of lesions located in the actively transcribed strand of genes by RNA polymerase II (RNAP II). In GGR-NER the first step of damage recognition involves XPC-hHR23B complex together with XPE complex (in prokaryotes, uvrAB complex). The following steps of GGR-NER and TCR-NER are similar.
